# Two-component system - Acidianus hospitalis
KEGG pathway aho02020
Organism: Acidianus hospitalis (Prokaryotes > Archaea > Thermoproteota > Acidianus)
The steps and any description are KEGG's general ones. This genome's genes are matched to them by orthology.
Class: Environmental Information Processing > Signal transduction

Genes
* Ahos_0645: triphosphoribosyl-dephospho-CoA protein [K05966; EC 2.4.2.52]
* Ahos_0750: malate dehydrogenase (oxaloacetate-decarboxylating) (NADP(+)) [K00027; EC 1.1.1.38]
* Ahos_2233: glutamine synthetase catalytic region [K01915; EC 6.3.1.2]
* Ahos_0460: glutamine synthetase [K01915; EC 6.3.1.2]
* Ahos_1272: glutamine synthetase, type I [K01915; EC 6.3.1.2]
* Ahos_2176: acetyl-CoA acetyltransferase [K00626; EC 2.3.1.9]
* Ahos_1303: acetyl-CoA C-acetyltransferase (acetoacetyl-CoAthiolase) (AcaB-1) [K00626; EC 2.3.1.9]
* Ahos_1934: cytochrome bd ubiquinol oxidase subunit I [K00425; EC 7.1.1.7]
